Cofactor and Prosthetic Group Biosynthesis in Tetragenococcus solitarius NBRC 100494
Subsystem of EMBL GEMs Tetragenococcus solitarius NBRC 100494, a genome-scale metabolic model of Tetragenococcus solitarius NBRC 100494. It holds 68 reactions and 48 genes.
The model file names no subsystems; reactions are grouped by the subsystem or pathway that their identifiers have in BiGG, VMH, KEGG or MetaCyc, so a group may be only a fragment of its pathway.

- Chorismate + L-Glutamine => 4-amino-4-deoxychorismate + L-Glutamate in the cytosol. 4-amino-4-deoxychorismate synthase (EC 2.6.1.85), no gene assigned.
- 4-amino-4-deoxychorismate => 4-Aminobenzoate + H+ + Pyruvate in the cytosol. 4-aminobenzoate synthase (EC 4.1.3.38), encoded by WP_068710407.1.
- 4-Aminobenzoate + 6-hydroxymethyl-dihydropterin pyrophosphate => Dihydropteroate + Diphosphate in the cytosol. Dihydropteroate synthase (EC 2.5.1.15), no gene assigned.
- ATP + Dihydropteroate + L-Glutamate => ADP + 7,8-Dihydrofolate + H+ + Phosphate in the cytosol. Dihydrofolate synthase (EC 6.3.2.17), encoded by WP_068708841.1.
- 7,8-Dihydrofolate + H+ + NADPH <=> NADP+ + 5,6,7,8-Tetrahydrofolate in the cytosol. Dihydrofolate reductase (EC 1.5.1.3), encoded by WP_068706764.1.
- Glyceraldehyde 3-phosphate + H+ + Pyruvate => CO2 + 1-deoxy-D-xylulose 5-phosphate in the cytosol. 1-deoxy-D-xylulose 5-phosphate synthase (EC 2.2.1.7), no gene assigned.
- 1-deoxy-D-xylulose 5-phosphate + H+ + NADPH => 2-C-methyl-D-erythritol 4-phosphate + NADP+ in the cytosol. 1-deoxy-D-xylulose reductoisomerase (EC 1.1.1.267), no gene assigned.
- 2-C-methyl-D-erythritol 4-phosphate + CTP + H+ => 4-(cytidine 5'-diphospho)-2-C-methyl-D-erythritol + Diphosphate in the cytosol. 2-C-methyl-D-erythritol 4-phosphate cytidylyltransferase (EC 2.7.7.60), encoded by WP_068708943.1.
- 4-(cytidine 5'-diphospho)-2-C-methyl-D-erythritol + ATP => 2-phospho-4-(cytidine 5'-diphospho)-2-C-methyl-D-erythritol + ADP + H+ in the cytosol. 4-(cytidine 5'-diphospho)-2-C-methyl-D-erythritol kinase (EC 2.7.1.148), encoded by WP_068709189.1.
- 2-phospho-4-(cytidine 5'-diphospho)-2-C-methyl-D-erythritol => 2-C-methyl-D-erythritol 2,4-cyclodiphosphate + CMP in the cytosol. 2-C-methyl-D-erythritol 2,4-cyclodiphosphate synthase (EC 4.6.1.12), no gene assigned.
- 1-deoxy-D-xylulose 5-phosphate + NAD+ + O-Phospho-4-hydroxy-L-threonine => CO2 + H+ + 2 H2O + NADH + Pyridoxine 5'-phosphate + Phosphate in the cytosol. Pyridoxine 5'-phosphate synthase, encoded by WP_068709743.1.
- O2 + Pyridoxine 5'-phosphate => Hydrogen peroxide + Pyridoxal 5'-phosphate in the cytosol. Pyridoxine 5'-phosphate oxidase (EC 1.4.3.5), encoded by WP_068710646.1.
- H2O + Pyridoxine 5'-phosphate => Phosphate + Pyridoxine in the cytosol. Pyridoxine 5-phosphate phosphatase (EC 3.1.3.74), encoded by WP_068707282.1 or WP_068709784.1.
- ATP + Pyridoxine => ADP + H+ + Pyridoxine 5'-phosphate in the cytosol. Pyridoxine kinase (EC 2.7.1.35), no gene assigned.
- L-Glutamate + 2-Oxo-3-hydroxy-4-phosphobutanoate <=> 2-Oxoglutarate + O-Phospho-4-hydroxy-L-threonine in the cytosol. O-Phospho-4-hydroxy-L-threonine:2-oxoglutarate aminotransferase (EC 2.6.1.52), encoded by WP_068707802.1.
- H2O + O-Phospho-4-hydroxy-L-threonine => 4-Hydroxy-L-threonine + Phosphate in the cytosol. 4-Hydroxy-L-threonine synthase (EC 4.2.3.1), encoded by WP_068706572.1.
- 4-Hydroxy-L-threonine + ATP => ADP + H+ + O-Phospho-4-hydroxy-L-threonine in the cytosol. 4-Hydroxy-L-threonine kinase (EC 2.7.1), no gene assigned.
- Dethiobiotin + 2 Sulfur <=> Biotin + Hydrogen sulfide in the cytosol. Biotin synthase (EC 2.8.1.6), no gene assigned.
- H+ + 1-hydroxy-2-methyl-2-(E)-butenyl 4-diphosphate + NADH => Dimethylallyl diphosphate + H2O + NAD+ in the cytosol. 1-hydroxy-2-methyl-2-(E)-butenyl 4-diphosphate reductase (dmpp) (EC 1.17.1.2), encoded by WP_068709977.1.
- Dimethylallyl diphosphate + Isopentenyl diphosphate => Geranyl diphosphate + Diphosphate in the cytosol. Dimethylallyltranstransferase (EC 2.5.1.1), encoded by WP_068707119.1.
- Geranyl diphosphate + Isopentenyl diphosphate => Farnesyl diphosphate + Diphosphate in the cytosol. Geranyltranstransferase (EC 2.5.1.10), encoded by WP_068707119.1.
- Farnesyl diphosphate + 5 Isopentenyl diphosphate => All-trans-Octaprenyl diphosphate + 5 Diphosphate in the cytosol. Octaprenyl pyrophosphate synthase (EC 2.5.1.90), no gene assigned.
- 1,4-Dihydroxy-2-naphthoate + All-trans-Octaprenyl diphosphate => 2-Demethylmenaquinone 8 + CO2 + H+ + Diphosphate in the cytosol. 1,4-dihydroxy-2-naphthoate octaprenyltransferase, encoded by WP_068709004.1.
- 2-Demethylmenaquinone 8 + S-Adenosyl-L-methionine => S-Adenosyl-L-homocysteine + H+ + Menaquinone 8 in the cytosol. S-adenosylmethione:2-demethylmenaquinone methyltransferase, encoded by WP_068708504.1.
- Isopentenyl diphosphate <=> Dimethylallyl diphosphate in the cytosol. Isopentenyl-diphosphate D-isomerase (EC 5.3.3.2), encoded by WP_068707416.1.
- D-Erythrose 4-phosphate + H2O + NAD+ <=> 4-Phospho-D-erythronate + 2 H+ + NADH in the cytosol. Erythrose 4-phosphate dehydrogenase (EC 1.2.1.72), no gene assigned.
- 4-Phospho-D-erythronate + NAD+ <=> H+ + NADH + 2-Oxo-3-hydroxy-4-phosphobutanoate in the cytosol. Erythronate 4-phosphate (4per) dehydrogenase (EC 1.1.1.290), encoded by WP_068710650.1.
- Oxidized glutathione + H+ + NADPH <=> 2 Reduced glutathione + NADP+ in the cytosol. Glutathione oxidoreductase (EC 1.8.1.7), encoded by WP_068708776.1 or WP_068709148.1.
- GTP + H2O => 2-Amino-4-hydroxy-6-(erythro-1,2,3-trihydroxypropyl)dihydropteridine triphosphate + Formate + H+ in the cytosol. GTP cyclohydrolase I (EC 3.5.4.16), no gene assigned.
- 2-Amino-4-hydroxy-6-(erythro-1,2,3-trihydroxypropyl)dihydropteridine triphosphate + H2O => Dihydroneopterin monophosphate + H+ + Diphosphate in the cytosol. Dihydroneopterin triphosphate pyrophosphatase (EC 3.6.1.67), encoded by WP_062532177.1 or WP_068709985.1.
- Dihydroneopterin monophosphate + H2O => Dihydroneopterin + Phosphate in the cytosol. Dihydroneopterin monophosphate dephosphorylase (EC 3.6.1.-), encoded by WP_062532177.1 or WP_068709985.1 or WP_068710629.1.
- Dihydroneopterin <=> 6-hydroxymethyl dihydropterin + Glycolaldehyde in the cytosol. Dihydroneopterin aldolase reversible (EC 4.1.2.25), encoded by WP_068709745.1.
- 6-hydroxymethyl dihydropterin + ATP => 6-hydroxymethyl-dihydropterin pyrophosphate + AMP + H+ in the cytosol. 6-hydroxymethyl-dihydropterin pyrophosphokinase (EC 2.7.6.3), no gene assigned.
- ATP + GTP => AMP + Guanosine 3'-diphosphate 5'-triphosphate + H+ in the cytosol. GTP diphosphokinase (EC 2.7.6.5), encoded by WP_068707236.1 or WP_068707923.1.
- Guanosine 3'-diphosphate 5'-triphosphate + H2O => GTP + Diphosphate in the cytosol. Guanosine 3'-diphosphate 5'-triphosphate 3'-diphosphatase (EC 3.1.7.2), no gene assigned.
- 4-Methyl-5-(2-hydroxyethyl)-thiazole + ATP => 4-Methyl-5-(2-phosphoethyl)-thiazole + ADP + H+ in the cytosol. Hydroxyethylthiazole kinase (EC 2.7.1.50), no gene assigned.
- 2-Methyl-4-amino-5-hydroxymethylpyrimidine diphosphate + 4-Methyl-5-(2-phosphoethyl)-thiazole + H+ => Diphosphate + Thiamin monophosphate in the cytosol. Thiamine-phosphate diphosphorylase (EC 2.5.1.3), no gene assigned.
- ATP + Thiamin monophosphate => ADP + Thiamine diphosphate in the cytosol. Thiamine-phosphate kinase (EC 2.7.4.16), no gene assigned.
- 2 H2O + Thiamine diphosphate => H+ + 2 Phosphate + Thiamin in the cytosol. Acidphosphatase (EC 3.1.3.2), no gene assigned.
- ATP + Thiamin => ADP + H+ + Thiamin monophosphate in the cytosol. Thiamine kinase (EC 2.7.1.89), no gene assigned.
- 4-Amino-5-hydroxymethyl-2-methylpyrimidine + ATP => 4-Amino-2-methyl-5-phosphomethylpyrimidine + ADP + H+ in the cytosol. Hydroxymethylpyrimidine kinase (ATP) (EC 2.7.1.49), encoded by WP_068708468.1.
- 4-Amino-2-methyl-5-phosphomethylpyrimidine + ATP => 2-Methyl-4-amino-5-hydroxymethylpyrimidine diphosphate + ADP in the cytosol. Phosphomethylpyrimidine kinase (EC 2.7.4.7), encoded by WP_068708468.1.
- 2-Methyl-4-amino-5-hydroxymethylpyrimidine diphosphate + H2O => 4-Amino-2-methyl-5-phosphomethylpyrimidine + H+ + Phosphate in the cytosol. 2-Methyl-4-amino-5-hydroxymethylpyrimidine diphosphatase, encoded by WP_068707626.1 or WP_068708819.1 or WP_068709428.1.
- H+ + 1-hydroxy-2-methyl-2-(E)-butenyl 4-diphosphate + NADH => H2O + Isopentenyl diphosphate + NAD+ in the cytosol. 1-hydroxy-2-methyl-2-(E)-butenyl 4-diphosphate reductase (ipdp) (EC 1.17.1.2), encoded by WP_068709977.1.
- H2O + NAD+ => AMP + 2 H+ + NMN in the cytosol. NAD diphosphatase (EC 3.6.1.9), encoded by WP_068706552.1.
- ATP + H+ + NMN => NAD+ + Diphosphate in the cytosol. Nicotinamide-nucleotide adenylyltransferase (EC 2.7.7.18), encoded by WP_068708264.1.
- ATP + NAD+ => ADP + H+ + NADP+ in the cytosol. NAD kinase (EC 2.7.1.23), encoded by WP_068707234.1.
- H2O + NADP+ => NAD+ + Phosphate in the cytosol. NADP phosphatase (EC 3.1.3.-), no gene assigned.
- ATP + Deamino-NAD+ + Ammonium => AMP + H+ + NAD+ + Diphosphate in the cytosol. NAD synthase (nh3) (EC 6.3.1.5), encoded by WP_068707639.1.
- H2O + Nicotinamide => Nicotinate + Ammonium in the cytosol. Nicotinamidase (EC 3.5.1.19), encoded by WP_068709648.1.
- O-Succinylbenzoyl-CoA => CoA + 1,4-Dihydroxy-2-naphthoate in the cytosol. Naphthoate synthase (EC 4.1.3.36), no gene assigned.
- ATP + (R)-Pantothenate => D-4'-Phosphopantothenate + ADP + H+ in the cytosol. Pantothenate kinase (EC 2.7.1.33), encoded by WP_068708520.1.
- D-4'-Phosphopantothenate + CTP + L-Cysteine => N-((R)-4-Phosphopantothenoyl)-L-cysteine + CMP + H+ + Diphosphate in the cytosol. Phosphopantothenate-cysteine ligase (EC 6.3.2.5), encoded by WP_068707606.1 or WP_068707608.1.
- N-((R)-4-Phosphopantothenoyl)-L-cysteine + H+ => CO2 + Pantetheine 4'-phosphate in the cytosol. Phosphopantothenoylcysteine decarboxylase (EC 4.1.1.36), encoded by WP_068707606.1 or WP_068707608.1.
- ATP + H+ + Pantetheine 4'-phosphate => Dephospho-CoA + Diphosphate in the cytosol. Pantetheine-phosphate adenylyltransferase (EC 2.7.7.3), encoded by WP_068706630.1.
- ATP + Dephospho-CoA => ADP + CoA + H+ in the cytosol. Dephospho-CoA kinase (EC 2.7.1.24), encoded by WP_068706606.1 or WP_068708532.1.
- ATP + Riboflavin => ADP + FMN + H+ in the cytosol. Riboflavin kinase (EC 2.7.1.26), encoded by WP_068707019.1.
- ATP + FMN + H+ => FAD + Diphosphate in the cytosol. FMN adenylyltransferase (EC 2.7.7.2), encoded by WP_068707019.1.
- FMN + H+ + NADH => Reduced FMN + NAD+ in the cytosol. FMN reductase (EC 1.5.1.42), encoded by WP_068709504.1 or WP_068710274.1.
- FMN + H+ + NADPH => Reduced FMN + NADP+ in the cytosol. FMN reductase (EC 1.5.1.39), encoded by WP_068709504.1 or WP_083498272.1.
- ATP + N Ribosylnicotinamide C11H15N2O5 => ADP + H+ + NMN in the cytosol. Ribosylnicotinamide kinase (EC 2.7.1.22), encoded by WP_083498299.1.
- 5'-Deoxyadenosine + H2O => 5'-deoxyribose + Adenine in the cytosol. 5'-deoxyadenosine nuclosidase, encoded by WP_068707940.1.
- [2Fe-2S] iron-sulfur cluster + S-Adenosyl-L-methionine + Dethiobiotin => [2Fe-1S] desulfurated iron-sulfur cluster + Biotin + 5'-Deoxyadenosine + H+ + L-Methionine in the cytosol. Biotin synthase, no gene assigned.
- [2Fe-1S] desulfurated iron-sulfur cluster + IscS with bound sulfur + IscU scaffold protein => 4 H+ + IscS sulfur acceptor protein + IscU with bound [2Fe-2S] cluster in the cytosol. ISC [2Fe-2S] regeneration, encoded by WP_068707955.1 and WP_068708037.1.
- L-Cysteine + IscS sulfur acceptor protein => L-Alanine + IscS with bound sulfur in the cytosol. ISC Cysteine desulfuration, encoded by WP_068707955.1.
- 4 H+ + IscU with bound [2Fe-2S] cluster => [2Fe-2S] iron-sulfur cluster + IscU scaffold protein in the cytosol. ISC [2Fe-2S] Transfer, no gene assigned.
- H2O + Pyridoxamine 5'-phosphate => Phosphate + Pyridoxamine in the cytosol. Hypothetical enyme (EC 3.1.3.74), encoded by WP_068707282.1.
- ATP + Pyridoxamine => ADP + H+ + Pyridoxamine 5'-phosphate in the cytosol. Pyridoxamine kinase (EC 2.7.1.35), no gene assigned.